Pathway: Ribosome biogenesis in eukaryotes - Streptomyces venezuelae
KEGG pathway sve03008
Organism: Streptomyces venezuelae (Prokaryotes > Bacteria > Actinomycetota > Streptomyces)
Genes are placed on KEGG's reference pathway by orthology. The organism may not use every step.
Class: Genetic Information Processing > Translation

Genes:
SVEN_5265: Ribonuclease III [K03685; EC 3.1.26.3]
SVEN_2581: 3-to-5 oligoribonuclease [K13288; EC 3.1.-.-]
